Translation factors in Radiobacillus deserti TKL69

Genome GCF_007301515.1 (Bacilli); 10 of 21 orthologous groups present.

- TufA, Translation elongation factor EF-Tu, a GTPase (COG0050): FN924_RS00750 (WP_143891636.1, 396 aa)
- Pth, Peptidyl-tRNA hydrolase (COG0193; EC 3.1.1.29): FN924_RS00360 (WP_143891580.1, 185 aa)
- PrfA, Protein chain release factor RF1 (COG0216): FN924_RS16750 (WP_143896457.1, 356 aa)
- Efp, Translation elongation factor P (EF-P)/translation initiation factor 5A (eIF-5A) (COG0231): FN924_RS10470 (WP_143894284.1, 185 aa)
- Tsf, Translation elongation factor EF-Ts (COG0264): FN924_RS08480 (WP_143893553.1, 294 aa)
- InfC, Translation initiation factor IF-3 (COG0290): FN924_RS11875 (WP_143894748.1, 167 aa)
- FusA, Translation elongation factor EF-G, a GTPase (COG0480): FN924_RS00745 (WP_143891635.1, 692 aa)
- InfB, Translation initiation factor IF-2, a GTPase (COG0532): FN924_RS08545 (WP_143893576.1, 708 aa)
- PrfB, Protein chain release factor PrfB (COG1186): FN924_RS14375 (WP_143895627.1, 366 aa)
- PrfC, Peptide chain release factor RF-3 (COG4108): FN924_RS14330 (WP_143895611.1, 529 aa)
Not found in this genome: SUI1 (COG0023), InfA (COG0361), SUI2 (COG1093), GCD2 (COG1184), eRF1 (COG1503), GCD7 (COG1601), TIF6 (COG1976), EFB1 (COG2092), SelB (COG3276), TEF1 (COG5256), GCD11 (COG5257)
